Pathway: Methane metabolism - Mycobacterium gallinarum
KEGG pathway mgau00680
Organism: Mycobacterium gallinarum (Prokaryotes > Bacteria > Actinomycetota > Mycobacterium)
Derived from the reference map by orthology, which does not show that the pathway is active here.
Class: Metabolism > Energy metabolism

Methane is metabolized principally by methanotrophs and methanogens in the global carbon cycle. Methanotrophs consume methane as the only source of carbon, while methanogens produce methane as a metabolic byproduct. Methylotrophs, which are microorganisms that can obtain energy for growth by oxidizing one-carbon compounds, such as methanol and methane, are situated between methanotrophs and methanogens. Methanogens can obtain energy for growth by converting a limited number of substrates to methane under anaerobic conditions. Three types of methanogenic pathways are known: CO2 to methane, methanol to methane, and acetate to methane. Methanogens use 2-mercaptoethanesulfonate (CoM; coenzyme M) as the terminal methyl carrier in methanogenesis and have four enzymes for CoM biosynthesis. Coenzyme B-Coenzyme M heterodisulfide reductase (Hdr), requiring for the final reaction steps of methanogenic pathway, is divided into two types: cytoplasmic HdrABC in most methanogens and membrane-bound HdrED in Methanosarcina species. In methanotrophs and methyltrophs methane is oxidized to form formaldehyde, which is at the diverging point for further oxidation to CO2 for energy source and assimilation for biosynthesis. There are three pathways that convert formaldehyde to C2 or C3 compounds: serine pathway, ribulose monophosphate pathway, and xylulose monophosphate pathway. The first two pathways are found in prokaryotes and the third is found in yeast. As a special case of methylotrophs, various amines can be used as carbon sources in trimethylamine metabolism.

Formaldehyde assimilation, ribulose monophosphate pathway (module M00345, partly present):
Step 1: D-Ribulose 5-phosphate + Formaldehyde => D-arabino-Hex-3-ulose 6-phosphate. Reaction R05338. No gene is listed for this step.
Step 2: D-arabino-Hex-3-ulose 6-phosphate => D-Fructose 6-phosphate. Reaction R05339. No gene is listed for this step.
Step 3: D-Fructose 6-phosphate => D-Fructose 1,6-bisphosphate. ATP + D-Fructose 6-phosphate <=> ADP + D-Fructose 1,6-bisphosphate (R00756, EC 2.7.1.11). Catalysed by 6-phosphofructokinase 2: pfkB (MGALJ_01530); ATP-dependent phosphofructokinase / diphosphate-dependent phosphofructokinase: pfkA (MGALJ_05570).
Step 4: D-Fructose 1,6-bisphosphate <=> D-Glyceraldehyde 3-phosphate. D-Fructose 1,6-bisphosphate <=> Glycerone phosphate + D-Glyceraldehyde 3-phosphate (R01068, EC 4.1.2.13). Catalysed by fructose-bisphosphate aldolase, class I: MGALJ_19300; fructose-bisphosphate aldolase, class II: fbaA (MGALJ_49160).

Further reactions:
- Glycine => L-Serine. 5,10-Methylenetetrahydrofolate + Glycine + H2O <=> Tetrahydrofolate + L-Serine (R00945, EC 2.1.2.1). Catalysed by glycine hydroxymethyltransferase: glyA (MGALJ_31380).
- 2-Phospho-D-glycerate <=> Phosphoenolpyruvate. 2-Phospho-D-glycerate <=> Phosphoenolpyruvate + H2O (R00658, EC 4.2.1.11). Catalysed by enolase 1/2/3: eno (MGALJ_33040).
- Phosphoenolpyruvate => Oxaloacetate. Orthophosphate + Oxaloacetate <=> H2O + Phosphoenolpyruvate + CO2 (R00345, EC 4.1.1.31). Catalysed by phosphoenolpyruvate carboxylase: ppc (MGALJ_12050).
- Oxaloacetate => (S)-Malate. (S)-Malate + NAD+ <=> Oxaloacetate + NADH + H+ (R00342, EC 1.1.1.37). Catalysed by malate dehydrogenase: mdh (MGALJ_28320).
- (2R)-3-Sulfolactate => 3-Sulfopyruvate. (2R)-3-Sulfolactate + NAD+ <=> 3-Sulfopyruvate + NADH + H+ (R07136, EC 1.1.1.37). Catalysed by malate dehydrogenase: mdh.
- D-Fructose 1,6-bisphosphate => D-Fructose 6-phosphate. D-Fructose 1,6-bisphosphate + H2O <=> D-Fructose 6-phosphate + Orthophosphate (R00762, EC 3.1.3.11). Catalysed by fructose-1,6-bisphosphatase II: glpX (MGALJ_31330).
- L-Serine => 5,10-Methylenetetrahydromethanopterin. L-Serine + 5,6,7,8-Tetrahydromethanopterin <=> 5,10-Methylenetetrahydromethanopterin + Glycine + H2O (R09099, EC 2.1.2.1). Catalysed by glycine hydroxymethyltransferase: glyA.
- S-(Hydroxymethyl)glutathione => S-Formylglutathione. S-(Hydroxymethyl)glutathione + NAD+ <=> S-Formylglutathione + NADH + H+ (R06983, EC 1.1.1.284). Catalysed by S-(hydroxymethyl)glutathione dehydrogenase / alcohol dehydrogenase: MGALJ_37130, MGALJ_46630.
- Methylamine => N-Methyl-L-glutamate. Methylamine + L-Glutamate <=> Ammonia + N-Methyl-L-glutamate (R01586, EC 2.1.1.21). Catalysed by methylamine---glutamate N-methyltransferase subunit A: MGALJ_40340; methylamine---glutamate N-methyltransferase subunit B: MGALJ_40350; methylamine---glutamate N-methyltransferase subunit C: MGALJ_40360.

Compounds on the reference map, across all species:
CO2; Pyruvate; Acetyl-CoA; Acetate; Oxaloacetate; Glycine; Glyoxylate; Formate; L-Serine; Formaldehyde; Phosphoenolpyruvate; L-Tyrosine; D-Fructose 6-phosphate; Tetrahydrofolate; Glycerone phosphate; D-Glyceraldehyde 3-phosphate; Methanol; 5,10-Methylenetetrahydrofolate; (S)-Malate; Hydroxypyruvate; Glycerone; 3-Phospho-D-glycerate; D-Ribulose 5-phosphate; Methylamine; Acetyl phosphate; D-Xylulose 5-phosphate; CO; D-Glycerate; 2-Oxoadipate; D-Fructose 1,6-bisphosphate; Tyramine; Dimethylamine; Trimethylamine; Sulfoacetaldehyde; 2-Phospho-D-glycerate; Methanofuran; Coenzyme F420; Formylmethanofuran; O-Phospho-L-serine; S-Formylglutathione; N-Methyl-L-glutamate; Reduced coenzyme F420; Trimethylamine N-oxide; 5,6,7,8-Tetrahydromethanopterin; 5-Formyl-5,6,7,8-tetrahydromethanopterin; Methane; 3-Phosphonooxypyruvate; Coenzyme M; 2-(Methylthio)ethanesulfonate; 5,10-Methenyltetrahydromethanopterin; L-Malyl-CoA; 5,10-Methylenetetrahydromethanopterin; 5-Methyl-5,6,7,8-tetrahydromethanopterin; Coenzyme B; 5-Amino-6-(1-D-ribitylamino)uracil; Coenzyme M 7-mercaptoheptanoylthreonine-phosphate heterodisulfide; 3-Sulfopyruvate; D-arabino-Hex-3-ulose 6-phosphate; (2R)-O-Phospho-3-sulfolactate; (2R)-3-Sulfolactate; S-(Hydroxymethyl)glutathione; (R)-(Homo)2-citrate; 2-Oxopimelate; 2-Oxosuberate; 7-Oxoheptanoic acid; 7-Mercaptoheptanoic acid; 7-Mercaptoheptanoylthreonine; (-)-threo-Iso(homo)2-citrate; (R)-(Homo)3-citrate; (-)-threo-Iso(homo)3-citrate; 5-Methyl-H4SPT; Tetrahydrosarcinapterin; Coenzyme F420-3; Coenzyme F420-1; Coenzyme F420-0; 7,8-Didemethyl-8-hydroxy-5-deazariboflavin; (2S)-Lactyl-2-diphospho-5'-guanosine; (2S)-2-Phospholactate; cis-(Homo)2-aconitate; cis-(Homo)3-aconitate; gamma-Glutamyltyramine; (5-Formylfuran-3-yl)methyl phosphate; [5-(Aminomethyl)furan-3-yl]methyl phosphate; [5-(Aminomethyl)furan-3-yl]methyl diphosphate; (4-{4-[2-(gamma-L-Glutamylamino)ethyl]phenoxymethyl}furan-2-yl)methanamine; 5-Amino-5-(4-hydroxybenzyl)-6-(D-ribitylimino)-5,6-dihydrouracil; Dehydro coenzyme F420-0; Enolpyruvoyl-2-diphospho-5'-guanosine

Modules complete in this genome:
- Serine biosynthesis, glycerate-3P => serine (M00020)

Related pathways:
- Glycolysis / Gluconeogenesis; Pentose phosphate pathway; Glycine, serine and threonine metabolism; Lysine biosynthesis; Glyoxylate and dicarboxylate metabolism; Other carbon fixation pathways; Riboflavin metabolism; Folate biosynthesis; Nitrogen metabolism; Sulfur metabolism
